L-threonine biosynthesis in Mikania micrantha

Class: Amino-acid biosynthesis. Proteins placed by automatic annotation (unreviewed entries).

Sub-pathway: L-threonine from L-aspartate
Step 1 of 5: aspartate kinase (EC 2.7.2.4). Genes: E3N88_45618 (A0A5N6L8R2)
  L-aspartate + ATP = 4-phospho-L-aspartate + ADP [RHEA:23776]
Step 1 of 5: aspartate kinase (EC 2.7.2.4); homoserine dehydrogenase (EC 1.1.1.3). Genes: E3N88_20875 (A0A5N6NIC8)
  L-aspartate + ATP = 4-phospho-L-aspartate + ADP [RHEA:23776]
  L-homoserine + NADP(+) = L-aspartate 4-semialdehyde + NADPH + H(+) [RHEA:15761]
Step 2 of 5: aspartate-semialdehyde dehydrogenase (EC 1.2.1.11). Genes: E3N88_40438 (A0A5N6LNH4)
  L-aspartate 4-semialdehyde + phosphate + NADP(+) = 4-phospho-L-aspartate + NADPH + H(+) [RHEA:24284]
Step 3 of 5: homoserine dehydrogenase (EC 1.1.1.3). Genes: E3N88_27090 (A0A5N6MVQ5)
  L-homoserine + NADP(+) = L-aspartate 4-semialdehyde + NADPH + H(+) [RHEA:15761]
Step 5 of 5: threonine synthase (EC 4.2.3.1). Genes: E3N88_25517 (A0A5N6N4Y0), E3N88_15587 (A0A5N6NX65)
  O-phospho-L-homoserine + H2O = L-threonine + phosphate [RHEA:10840]
